D-ribose degradation in Erysipelothrix piscisicarius

Class: Carbohydrate metabolism. Proteins placed by automatic annotation (unreviewed entries).

Sub-pathway: D-ribose 5-phosphate from beta-D-ribopyranose
Step 2 of 2: ribokinase (EC 2.7.1.15). Genes: rbsK (EEI45_00430, A0A3Q8S6H8)
  D-ribose + ATP = D-ribose 5-phosphate + ADP + H(+) [RHEA:13697]
